Acetoin degradation in Enteractinococcus coprophilus

Class: Ketone degradation. Proteins placed by automatic annotation (unreviewed entries).

Other members. Genes: FB556_0077 (A0A543AM45)
